A KEGG organism pathway
Organism: Aspergillus fumigatus (Eukaryotes > Fungi > Ascomycetes > Eurotiomycetes)
Derived from the reference map by orthology, which does not show that the pathway is active here.

Reactions:
* Phosphatidylcholine <=> Arachidonate. Phosphatidylcholine + H2O <=> 1-Acyl-sn-glycero-3-phosphocholine + Arachidonate (R01317, EC 3.1.1.4). Catalysed by TAG lipase / steryl ester hydrolase / phospholipase A2 / LPA acyltransferase: AFUA_4G08440; cytosolic phospholipase A2: AFUA_2G11970.
* Prostaglandin F2alpha => 15-Keto-prostaglandin F2alpha. Prostaglandin F2alpha + NAD+ <=> 15-Keto-prostaglandin F2alpha + NADH + H+ (R02683, EC 1.1.1.141). Catalysed by 15-hydroxyprostaglandin dehydrogenase (NAD): AFUA_3G09480.
* Prostaglandin E2 => (5Z,13E)-11alpha-Hydroxy-9,15-dioxoprost-5,13-dienoate. Prostaglandin E2 + NAD+ <=> (5Z,13E)-11alpha-Hydroxy-9,15-dioxoprost-5,13-dienoate + NADH + H+ (R02580, EC 1.1.1.141). Catalysed by 15-hydroxyprostaglandin dehydrogenase (NAD): AFUA_3G09480.
* Leukotriene A4 => Leukotriene B4. Leukotriene A4 + H2O <=> Leukotriene B4 (R03057, EC 3.3.2.6). Catalysed by leukotriene-A4 hydrolase: AFUA_2G07520.

The pathway described above: Arachidonic acid metabolism - Aspergillus fumigatus
KEGG pathway afm00590
Class: Metabolism > Lipid metabolism
